Lipoprotein biosynthesis (diacylglyceryl transfer) in Manganibacter manganicus

Class: Protein modification. Proteins placed by automatic annotation (unreviewed entries).

Member: phosphatidylglycerol--prolipoprotein diacylglyceryl transferase (EC 2.5.1.145). Genes: lgt (BFN67_11775, A0A1V8RUU2)
  L-cysteinyl-[prolipoprotein] + a 1,2-diacyl-sn-glycero-3-phospho-(1'-sn-glycerol) = an S-1,2-diacyl-sn-glyceryl-L-cysteinyl-[prolipoprotein] + sn-glycerol 1-phosphate + H(+) [RHEA:56712]
